Glutamate metabolism in Paracoccus alcaliphilus DSM 8512
Subsystem of EMBL GEMs Paracoccus alcaliphilus DSM 8512, a genome-scale metabolic model of Paracoccus alcaliphilus DSM 8512. It holds 5 reactions and 9 genes.
The model file names no subsystems; reactions are grouped by the subsystem or pathway that their identifiers have in BiGG, VMH, KEGG or MetaCyc, so a group may be only a fragment of its pathway.

1. Glutaminase (GLUNpp), EC 6.3.5.5
   L-Glutamine + H2O -> L-Glutamate + Ammonium  (periplasm)
   Genes: WP_090611575.1

2. Glutamine synthetase (GLNS), EC 6.3.1.2
   ATP + L-Glutamate + Ammonium -> ADP + L-Glutamine + H+ + Phosphate  (cytosol)
   Genes: WP_090610877.1 or WP_090616209.1 or WP_090616345.1 or WP_090617543.1

3. Glutamate synthase (NADPH) (GLUSy), EC 1.4.1.13
   2-Oxoglutarate + L-Glutamine + H+ + Nicotinamide adenine dinucleotide phosphate - reduced -> 2 L-Glutamate + Nicotinamide adenine dinucleotide phosphate  (cytosol)
   Genes: WP_090611532.1 and WP_090611535.1

4. Glutamate dehydrogenase  NAD (GLUDxi), EC 1.4.1.4
   L-Glutamate + H2O + Nicotinamide adenine dinucleotide -> 2-Oxoglutarate + H+ + Nicotinamide adenine dinucleotide - reduced + Ammonium  (cytosol)
   Genes: WP_090612280.1

5. Glutamate dehydrogenase (NADP) (GLUDy), EC 1.4.1.4
   L-Glutamate + H2O + Nicotinamide adenine dinucleotide phosphate <-> 2-Oxoglutarate + H+ + Nicotinamide adenine dinucleotide phosphate - reduced + Ammonium  (cytosol)
   Genes: WP_090612280.1 or WP_090612758.1